One subsystem of AGORA2 Meiothermus silvanus DSM 9946, a genome-scale metabolic model of Meiothermus silvanus DSM 9946, version 2.01: 8 reactions and 6 genes.
Reactions are grouped by the subsystem they have in other AGORA2 strains.

1. acetyl-CoA C-acyltransferase (butanoyl-CoA) (r), EC 2.3.1.16
   Acetyl-CoA + Butanoyl-CoA <-> 3-Oxohexanoyl-CoA + CoA  (cytoplasm)
   Genes: MESIL_RS11670 or MESIL_RS09065 or MESIL_RS08105 or MESIL_RS11670 or MESIL_RS08105 or MESIL_RS09065

2. acetyl-CoA C-acyltransferase (hexanoyl-CoA) (r), EC 2.3.1.16
   Acetyl-CoA + Hexanoyl-CoA (n-C6:0CoA) <-> 3-Oxooctanoyl-CoA + CoA  (cytoplasm)
   Genes: MESIL_RS09065 or MESIL_RS08105 or MESIL_RS11670

3. acetyl-CoA C-acyltransferase (octanoyl-CoA) (r), EC 2.3.1.16
   Acetyl-CoA + Octanoyl-CoA (n-C8:0CoA) <-> 3-Oxodecanoyl-CoA + CoA  (cytoplasm)
   Genes: MESIL_RS09065 or MESIL_RS08105 or MESIL_RS11670

4. acetyl-CoA C-acyltransferase (decanoyl-CoA) (r), EC 2.3.1.16
   Acetyl-CoA + Decanoyl-CoA (n-C10:0CoA) <-> 3-Oxododecanoyl-CoA + CoA  (cytoplasm)
   Genes: MESIL_RS11670 or MESIL_RS08105 or MESIL_RS09065

5. acetyl-CoA C-acyltransferase (dodecanoyl-CoA) (r), EC 2.3.1.16
   Acetyl-CoA + Dodecanoyl-CoA (n-C12:0CoA) <-> 3-Oxotetradecanoyl-CoA + CoA  (cytoplasm)
   Genes: MESIL_RS09065 or MESIL_RS08105 or MESIL_RS11670

6. acetyl-CoA C-acyltransferase (tetradecanoyl-CoA) (r), EC 2.3.1.16
   Acetyl-CoA + Tetradecanoyl-CoA (n-C14:0CoA) <-> 3-oxopalmitoyl-CoA(4-) + CoA  (cytoplasm)
   Genes: MESIL_RS08105 or MESIL_RS09065 or MESIL_RS11670

7. Acetyl Coenzyme A Acp Transacylase, EC 2.3.1.38
   acyl carrier protein + Acetyl-CoA <-> Acetyl-ACP + CoA  (cytoplasm)
   Genes: MESIL_RS12865 and MESIL_RS12840

8. Malonyl Coenzyme A-Acp Transacylase, EC 2.3.1.85
   acyl carrier protein + Malonyl-CoA <-> CoA + Malonyl-[acyl-carrier protein]  (cytoplasm)
   Genes: MESIL_RS12845

Genes: MESIL_RS11670, MESIL_RS09065, MESIL_RS08105, MESIL_RS12865, MESIL_RS12840, MESIL_RS12845

Subsystem: Fatty acid oxidation